One subsystem of EMBL GEMs Nocardia pneumoniae NBRC 100136, a genome-scale metabolic model of Nocardia pneumoniae NBRC 100136: 4 reactions and 1 gene.
The model file names no subsystems; reactions are grouped by the subsystem or pathway that their identifiers have in BiGG, VMH, KEGG or MetaCyc, so a group may be only a fragment of its pathway.

- Farnesyl diphosphate + 7 Isopentenyl diphosphate -> 7 Diphosphate + (E,E,E,E,E,E,E,Z,Z) Decaprenyl diphosphate in the cytosol. DCPDPS, no gene assigned.
- Isopentenyl diphosphate + (E,E,E,E,E,E,E,Z,Z) Decaprenyl diphosphate -> Diphosphate + Undecaprenyl diphosphate in the cytosol. UDPDPS2, encoded by WP_040775994.1.
- Farnesyl diphosphate + 7 Isopentenyl diphosphate -> 7 Diphosphate + All trans Decaprenyl diphosphate in the cytosol. Decaprenyl synthase (EC 2.5.1.91), no gene assigned.
- Isopentenyl diphosphate + All trans Decaprenyl diphosphate -> Diphosphate + Undecaprenyl diphosphate in the cytosol. Undecaprenyl-diphosphate synthase, encoded by WP_040775994.1.

Subsystem: Polyprenyl Metabolism